Photosynthesis > photorespiration > glycine decarboxylase complex
Aquilegia oxysepala, MapMan bin assignment (PLAZA 5.0)

Identifier: 1.3.4
Parent bin: Photosynthesis > photorespiration
Child terms with annotated genes: Photosynthesis > photorespiration > glycine decarboxylase complex > glycine dehydrogenase component P-protein (1); Photosynthesis > photorespiration > glycine decarboxylase complex > aminomethyltransferase component T-protein (1); Photosynthesis > photorespiration > glycine decarboxylase complex > dihydrolipoyl dehydrogenase component L-protein (2); Photosynthesis > photorespiration > glycine decarboxylase complex > lipoamide-containing component H-protein (2)

Photosynthesis > photorespiration > glycine decarboxylase complex > glycine dehydrogenase component P-protein (1):
Aqoxy7G01226

Photosynthesis > photorespiration > glycine decarboxylase complex > aminomethyltransferase component T-protein (1):
Aqoxy1G03119

Photosynthesis > photorespiration > glycine decarboxylase complex > dihydrolipoyl dehydrogenase component L-protein (2):
Aqoxy2G02579, Aqoxy144s007

Photosynthesis > photorespiration > glycine decarboxylase complex > lipoamide-containing component H-protein (2):
Aqoxy3G02464, Aqoxy1G01458
